Protein biosynthesis > ribosome biogenesis > small ribosomal subunit (SSU) > SSU proteome > component RPS3
Hordeum vulgare, MapMan bin assignment (PLAZA 5.0)

Identifier: 17.1.3.1.3
Parent bin: Protein biosynthesis > ribosome biogenesis > small ribosomal subunit (SSU) > SSU proteome

Genes assigned to this bin (2):
- Horvu_MOREX_7H01G387500
- Horvu_MOREX_2H01G213900
